Cellulose biosynthesis

Organism: Jatropha curcas
Source: Plant Reactome R-JCU-1119314; GO: cellulose biosynthetic process (GO:0030244)

Inferred computationally, by protein orthology, from the curated rice pathway; names of forms and residue numbers follow that pathway's proteins.

Parent pathway: Carbohydrate metabolism

Steps:

(1) Cellulose synthase (UDP-forming)
Reaction: UDP-Glc [cytosol] + (1,4-beta-D-glucan) [plant-type cell wall] => UDP [cytosol] + (1,4-beta-D-glucan) [plant-type cell wall]
Catalysed by: cellulose synthase [plasma membrane], cellulose synthase (UDP-forming) activity (EC 2.4.1.12)
Where:
  UDP-Glc = UDP-alpha-D-glucose(2-)
  cellulose synthase = any of JcCB0329751.10, Homologues of CSLD5 - cellulose synthase-like protein D5 (LOC_OS06G22980.1), JcCA0144291.10
  Homologues of CSLD5 - cellulose synthase-like protein D5 (LOC_OS06G22980.1) = any of JcCA0249291.10, JcCB0579241.10, JcCA0299701.10, JcCB0167931.10

Members (6): JcCA0144291.10, JcCA0249291.10, JcCA0299701.10, JcCB0167931.10, JcCB0329751.10, JcCB0579241.10